# Inositol phosphate metabolism - Beta vulgaris (sugar beet)
KEGG pathway bvg00562
Organism: Beta vulgaris (sugar beet) (Eukaryotes > Plants > Eudicots > Goosefoot family)
Derived from the reference map by orthology, which does not show that the pathway is active here.
Class: Metabolism > Carbohydrate metabolism

## Inositol phosphate metabolism, Ins(1,3,4)P3 => phytate (module M00132, complete in this genome)
Step 1: 1D-myo-Inositol 1,3,4-trisphosphate => 1D-myo-Inositol 1,3,4,6-tetrakisphosphate. ATP + 1D-myo-Inositol 1,3,4-trisphosphate <=> ADP + 1D-myo-Inositol 1,3,4,6-tetrakisphosphate (R03429, EC 2.7.1.159). Catalysed by inositol-1,3,4-trisphosphate 5/6-kinase / inositol-tetrakisphosphate 1-kinase: LOC104905734 (104905734), LOC104904836 (104904836), LOC104887991 (104887991), LOC104887992 (104887992), LOC104908161 (104908161), LOC104897568 (104897568); inositol-1,3,4-trisphosphate 5/6-kinase: 104889074.
Step 2: 1D-myo-Inositol 1,3,4,6-tetrakisphosphate => 1D-myo-Inositol 1,3,4,5,6-pentakisphosphate. ATP + 1D-myo-Inositol 1,3,4,6-tetrakisphosphate <=> ADP + 1D-myo-Inositol 1,3,4,5,6-pentakisphosphate (R03478, EC 2.7.1.140). Catalysed by inositol-polyphosphate multikinase: LOC104887785 (104887785), LOC104887784 (104887784), LOC104899432 (104899432).
Step 3: 1D-myo-Inositol 1,3,4,5,6-pentakisphosphate => Phytic acid. Phytic acid + ADP <=> 1D-myo-Inositol 1,3,4,5,6-pentakisphosphate + ATP (R05202, EC 2.7.1.158). Catalysed by inositol-pentakisphosphate 2-kinase: 104889576.

## Inositol phosphate metabolism, PI=> PIP2 => Ins(1,4,5)P3 => Ins(1,3,4,5)P4 (module M00130, partly present)
Step 1: 1-Phosphatidyl-D-myo-inositol => 1-Phosphatidyl-1D-myo-inositol 4-phosphate. ATP + 1-Phosphatidyl-D-myo-inositol <=> ADP + 1-Phosphatidyl-1D-myo-inositol 4-phosphate (R03361, EC 2.7.1.67). Catalysed by phosphatidylinositol 4-kinase A: 104904382; phosphatidylinositol 4-kinase B: LOC104890600 (104890600).
Step 2: 1-Phosphatidyl-1D-myo-inositol 4-phosphate => 1-Phosphatidyl-D-myo-inositol 4,5-bisphosphate. ATP + 1-Phosphatidyl-1D-myo-inositol 4-phosphate <=> ADP + 1-Phosphatidyl-D-myo-inositol 4,5-bisphosphate (R03469, EC 2.7.1.68). Catalysed by 1-phosphatidylinositol-4-phosphate 5-kinase: 104908851, 104891207, 104890320, 104887534, 104886640, 104889485, 104896721.
Step 3: 1-Phosphatidyl-D-myo-inositol 4,5-bisphosphate => D-myo-Inositol 1,4,5-trisphosphate. 1-Phosphatidyl-D-myo-inositol 4,5-bisphosphate + H2O <=> D-myo-Inositol 1,4,5-trisphosphate + 1,2-Diacyl-sn-glycerol (R03435, EC 3.1.4.11). Catalysed by phosphatidylinositol phospholipase C, delta: 104891635, LOC104903334 (104903334), LOC104903337 (104903337), LOC104899950 (104899950), LOC104899951 (104899951), LOC104899948 (104899948), LOC104899949 (104899949).
Step 4: D-myo-Inositol 1,4,5-trisphosphate => 1D-myo-Inositol 1,3,4,5-tetrakisphosphate. Reaction R03433. No gene is listed for this step.

## Inositol phosphate metabolism, Ins(1,3,4,5)P4 => Ins(1,3,4)P3 => myo-inositol (module M00131, partly present)
Step 1: 1D-myo-Inositol 1,3,4,5-tetrakisphosphate => 1D-myo-Inositol 1,3,4-trisphosphate. 1D-myo-Inositol 1,3,4,5-tetrakisphosphate + H2O <=> 1D-myo-Inositol 1,3,4-trisphosphate + Orthophosphate (R03430, EC 3.1.3.56). Catalysed by inositol polyphosphate 5-phosphatase INPP5A: 104896285; type I inositol polyphosphate 5-phosphatase IP5P1/2: 104892967.
Step 2: 1D-myo-Inositol 1,3,4-trisphosphate => D-myo-Inositol 3,4-bisphosphate. 1D-myo-Inositol 1,3,4-trisphosphate + H2O <=> D-myo-Inositol 3,4-bisphosphate + Orthophosphate (R03427, EC 3.1.3.57). Catalysed by 3'(2'), 5'-bisphosphate nucleotidase / inositol polyphosphate 1-phosphatase: 104895417.
Step 3: D-myo-Inositol 3,4-bisphosphate => 1D-myo-Inositol 3-phosphate. Reaction R04372. No gene is listed for this step.
Step 4: 1D-myo-Inositol 3-phosphate => myo-Inositol. 1D-myo-Inositol 3-phosphate + H2O <=> myo-Inositol + Orthophosphate (R01187, EC 3.1.3.25). Catalysed by myo-inositol-1(or 4)-monophosphatase: LOC104908366 (104908366); inositol-phosphate phosphatase / L-galactose 1-phosphate phosphatase: LOC104900878 (104900878); inositol-phosphate phosphatase / L-galactose 1-phosphate phosphatase / histidinol-phosphatase: 104907756, 104904312.

## Further reactions
  1-Phosphatidyl-D-myo-inositol => Inositol 1-phosphate. 1-Phosphatidyl-D-myo-inositol + H2O <=> Inositol 1-phosphate + 1,2-Diacyl-sn-glycerol (R03332, EC 3.1.4.11, 3.1.4.3). Catalysed by phospholipase C: LOC104905185 (104905185), LOC104908025 (104908025), LOC104890086 (104890086), LOC104899970 (104899970), LOC104905184 (104905184); phosphatidylinositol phospholipase C, delta: 104891635, LOC104903334, LOC104903337, LOC104899950, LOC104899951, LOC104899948, LOC104899949.
  Inositol 1-phosphate => myo-Inositol. Inositol 1-phosphate + H2O <=> myo-Inositol + Orthophosphate (R01185, EC 3.1.3.25). Catalysed by myo-inositol-1(or 4)-monophosphatase: LOC104908366; inositol-phosphate phosphatase / L-galactose 1-phosphate phosphatase: LOC104900878; inositol-phosphate phosphatase / L-galactose 1-phosphate phosphatase / histidinol-phosphatase: 104907756, 104904312.
  3-Oxopropanoate => Acetyl-CoA. 3-Oxopropanoate + CoA + NAD+ <=> Acetyl-CoA + CO2 + NADH + H+ (R00705, EC 1.2.1.18, 1.2.1.27). Catalysed by malonate-semialdehyde dehydrogenase (acetylating) / methylmalonate-semialdehyde dehydrogenase: 104904769, 104904770.
  3-Oxopropanoate => Acetyl-CoA. 3-Oxopropanoate + CoA + NADP+ <=> Acetyl-CoA + CO2 + NADPH + H+ (R00706, EC 1.2.1.18). Catalysed by malonate-semialdehyde dehydrogenase (acetylating) / methylmalonate-semialdehyde dehydrogenase: 104904769, 104904770.
  Glycerone phosphate => D-Glyceraldehyde 3-phosphate. D-Glyceraldehyde 3-phosphate <=> Glycerone phosphate (R01015, EC 5.3.1.1). Catalysed by triosephosphate isomerase (TIM): LOC104903984 (104903984), LOC104904128 (104904128), LOC104900108 (104900108).
  myo-Inositol => D-Glucuronate. myo-Inositol + Oxygen <=> D-Glucuronate + H2O (R01184, EC 1.13.99.1). Catalysed by inositol oxygenase: 104902349.
  myo-Inositol => 1-Phosphatidyl-D-myo-inositol. CDP-diacylglycerol + myo-Inositol <=> CMP + 1-Phosphatidyl-D-myo-inositol (R01802, EC 2.7.8.11). Catalysed by CDP-diacylglycerol--inositol 3-phosphatidyltransferase: 104903918, 104908650.
  1-Phosphatidyl-D-myo-inositol => 1-Phosphatidyl-1D-myo-inositol 3-phosphate. ATP + 1-Phosphatidyl-D-myo-inositol <=> ADP + 1-Phosphatidyl-1D-myo-inositol 3-phosphate (R03362, EC 2.7.1.137). Catalysed by phosphatidylinositol 3-kinase: LOC104897374 (104897374).
  1-Phosphatidyl-1D-myo-inositol 3-phosphate => 1-Phosphatidyl-D-myo-inositol. 1-Phosphatidyl-1D-myo-inositol 3-phosphate + H2O <=> 1-Phosphatidyl-D-myo-inositol + Orthophosphate (R03363, EC 3.1.3.67). Catalysed by phosphatidylinositol-3,4,5-trisphosphate 3-phosphatase and dual-specificity protein phosphatase PTEN: LOC104904977 (104904977), LOC104894880 (104894880).
  Phosphatidylinositol-3,4,5-trisphosphate => 1-Phosphatidyl-D-myo-inositol 4,5-bisphosphate. Phosphatidylinositol-3,4,5-trisphosphate + H2O <=> 1-Phosphatidyl-D-myo-inositol 4,5-bisphosphate + Orthophosphate (R04513, EC 3.1.3.67). Catalysed by phosphatidylinositol-3,4,5-trisphosphate 3-phosphatase and dual-specificity protein phosphatase PTEN: LOC104904977, LOC104894880.
  1-Phosphatidyl-1D-myo-inositol 3-phosphate => 1-Phosphatidyl-1D-myo-inositol 3,5-bisphosphate. ATP + 1-Phosphatidyl-1D-myo-inositol 3-phosphate <=> ADP + 1-Phosphatidyl-1D-myo-inositol 3,5-bisphosphate (R05802, EC 2.7.1.150). Catalysed by 1-phosphatidylinositol-3-phosphate 5-kinase: 104896876, 104889563, 104899683, 104901693.
  1-Phosphatidyl-1D-myo-inositol 3,5-bisphosphate => 1-Phosphatidyl-1D-myo-inositol 5-phosphate. 1-Phosphatidyl-1D-myo-inositol 3,5-bisphosphate + H2O <=> 1-Phosphatidyl-1D-myo-inositol 5-phosphate + Orthophosphate (R10928, EC 3.1.3.95). Catalysed by myotubularin-related protein 1/2: LOC104906669 (104906669).
  1-Phosphatidyl-1D-myo-inositol 3,5-bisphosphate => 1-Phosphatidyl-1D-myo-inositol 3-phosphate. 1-Phosphatidyl-1D-myo-inositol 3,5-bisphosphate + H2O <=> 1-Phosphatidyl-1D-myo-inositol 3-phosphate + Orthophosphate (R12124, EC 3.1.3.-). Catalysed by phosphatidylinositol 3,5-bisphosphate 5-phosphatase: LOC104901688 (104901688), LOC104899703 (104899703), LOC104896897 (104896897), LOC104899705 (104899705).
  1-Phosphatidyl-1D-myo-inositol 4-phosphate => 1-Phosphatidyl-D-myo-inositol. 1-Phosphatidyl-1D-myo-inositol 4-phosphate + H2O <=> 1-Phosphatidyl-D-myo-inositol + Orthophosphate (R11680, EC 3.1.3.-). Catalysed by phosphatidylinositol 4-phosphatase: LOC104891753 (104891753), LOC104892505 (104892505).
  myo-Inositol => 1D-myo-Inositol 3-phosphate. ATP + myo-Inositol <=> ADP + 1D-myo-Inositol 3-phosphate (R07279, EC 2.7.1.64). Catalysed by 1D-myo-inositol 3-kinase: 104899959.
  D-myo-Inositol 1,4,5-trisphosphate => 1D-myo-Inositol 1,4-bisphosphate. D-myo-Inositol 1,4,5-trisphosphate + H2O <=> 1D-myo-Inositol 1,4-bisphosphate + Orthophosphate (R03394, EC 3.1.3.56). Catalysed by inositol polyphosphate 5-phosphatase INPP5A: 104896285; type I inositol polyphosphate 5-phosphatase IP5P1/2: 104892967.
  1D-myo-Inositol 1,4-bisphosphate => myo-Inositol 4-phosphate. 1D-myo-Inositol 1,4-bisphosphate + H2O <=> myo-Inositol 4-phosphate + Orthophosphate (R03393, EC 3.1.3.57). Catalysed by 3'(2'), 5'-bisphosphate nucleotidase / inositol polyphosphate 1-phosphatase: 104895417.
  myo-Inositol 4-phosphate => myo-Inositol. myo-Inositol 4-phosphate + H2O <=> myo-Inositol + Orthophosphate (R01186, EC 3.1.3.25). Catalysed by myo-inositol-1(or 4)-monophosphatase: LOC104908366; inositol-phosphate phosphatase / L-galactose 1-phosphate phosphatase: LOC104900878; inositol-phosphate phosphatase / L-galactose 1-phosphate phosphatase / histidinol-phosphatase: 104907756, 104904312.
  D-myo-Inositol 1,4,5-trisphosphate => 1D-myo-Inositol 1,4,5,6-tetrakisphosphate. ATP + D-myo-Inositol 1,4,5-trisphosphate <=> ADP + 1D-myo-Inositol 1,4,5,6-tetrakisphosphate (R05800, EC 2.7.1.151). Catalysed by inositol-polyphosphate multikinase: LOC104887785, LOC104887784, LOC104899432.
  1D-myo-Inositol 1,4,5,6-tetrakisphosphate => 1D-myo-Inositol 1,3,4,5,6-pentakisphosphate. ATP + 1D-myo-Inositol 1,4,5,6-tetrakisphosphate <=> ADP + 1D-myo-Inositol 1,3,4,5,6-pentakisphosphate (R05801, EC 2.7.1.151). Catalysed by inositol-polyphosphate multikinase: LOC104887785, LOC104887784, LOC104899432.
  1D-myo-Inositol 1,3,4,5-tetrakisphosphate => D-myo-Inositol 1,4,5-trisphosphate. 1D-myo-Inositol 1,3,4,5-tetrakisphosphate + H2O <=> D-myo-Inositol 1,4,5-trisphosphate + Orthophosphate (R03434, EC 3.1.3.62). Catalysed by multiple inositol-polyphosphate phosphatase / 2,3-bisphosphoglycerate 3-phosphatase: LOC104905971 (104905971).
  1D-myo-Inositol 1,3,4-trisphosphate => 1D-myo-Inositol 1,3,4,5-tetrakisphosphate. ATP + 1D-myo-Inositol 1,3,4-trisphosphate <=> ADP + 1D-myo-Inositol 1,3,4,5-tetrakisphosphate (R03428, EC 2.7.1.159). Catalysed by inositol-1,3,4-trisphosphate 5/6-kinase / inositol-tetrakisphosphate 1-kinase: LOC104905734, LOC104904836, LOC104887991, LOC104887992, LOC104908161, LOC104897568; inositol-1,3,4-trisphosphate 5/6-kinase: 104889074.
  1D-myo-Inositol 3,4,5,6-tetrakisphosphate <=> 1D-myo-Inositol 1,3,4,5,6-pentakisphosphate. ATP + 1D-myo-Inositol 3,4,5,6-tetrakisphosphate <=> ADP + 1D-myo-Inositol 1,3,4,5,6-pentakisphosphate (R03479, EC 2.7.1.134). Catalysed by inositol-1,3,4-trisphosphate 5/6-kinase / inositol-tetrakisphosphate 1-kinase: LOC104905734, LOC104904836, LOC104887991, LOC104887992, LOC104908161, LOC104897568.
  D-Glucose 6-phosphate <=> 1D-myo-Inositol 3-phosphate (R07324, EC 5.5.1.4). Catalysed by myo-inositol-1-phosphate synthase: LOC104895707 (104895707).

## Modules complete in this genome
  Inositol phosphate metabolism, Ins(1,3,4)P3 => phytate (M00132)
  UDP-GlcA biosynthesis, myo-inositol => GlcA => UDP-GlcA (M00994)
